MapMan bin: Protein biosynthesis > organelle machinery > plastidial ribosome biogenesis > plastidial ribosome-associated proteins > hibernation-promoting factor (PSRP1)
Species: Lotus japonicus
Database: MapMan bin assignment (MapMan store resource 543)
Identifier: 17.6.2.4.1
Parent bin: Protein biosynthesis > organelle machinery > plastidial ribosome biogenesis > plastidial ribosome-associated proteins

Genes assigned to this bin (1):
- lotjagi1g1v0296300
